1-deoxy-D-xylulose 5-phosphate biosynthesis in Pleionea mediterranea

Class: Metabolic intermediate biosynthesis. Proteins placed by automatic annotation (unreviewed entries).

Sub-pathway: 1-deoxy-D-xylulose 5-phosphate from D-glyceraldehyde 3-phosphate and pyruvate
Step 1 of 1: 1-deoxy-D-xylulose-5-phosphate synthase (EC 2.2.1.7). Genes: dxs (C8D97_11192, A0A316FYY3)
  D-glyceraldehyde 3-phosphate + pyruvate + H(+) = 1-deoxy-D-xylulose 5-phosphate + CO2 [RHEA:12605]
